# Tyrosine metabolism - Lactococcus petauri
KEGG pathway lpet00350
Organism: Lactococcus petauri (Prokaryotes > Bacteria > Bacilli > Lactococcus)
The steps and any description are KEGG's general ones. This genome's genes are matched to them by orthology.
Only part of this genome's gene assignments is listed here.
Class: Metabolism > Amino acid metabolism

Reactions:
  3,4-Dihydroxyphenylethyleneglycol <=> 3,4-Dihydroxymandelaldehyde. 3,4-Dihydroxyphenylethyleneglycol + NAD+ <=> 3,4-Dihydroxymandelaldehyde + NADH + H+ (R04880, EC 1.1.1.1). Catalysed by acetaldehyde dehydrogenase / alcohol dehydrogenase: adhE (lgb_01919).
